DUMP biosynthesis in Aspergillus wentii DTO 134E9

Class: Pyrimidine metabolism. Proteins placed by automatic annotation (unreviewed entries).

Sub-pathway: dUMP from dCTP (dUTP route)
Step 2 of 2: dUTP diphosphatase (EC 3.6.1.23). Genes: ASPWEDRAFT_37604 (A0A1L9RXZ2)
  dUTP + H2O = dUMP + diphosphate + H(+) [RHEA:10248]
